EMBL GEMs Clostridium tepidum IEH 97212, a genome-scale metabolic model of Clostridium tepidum IEH 97212: subsystems with one or two reactions
The model file names no subsystems; reactions are grouped by the subsystem or pathway that their identifiers have in BiGG, VMH, KEGG or MetaCyc, so a group may be only a fragment of its pathway.

Benzoate degradation
1. 3-oxoadipyl-CoA thiolase, EC 2.3.1.174
   CoA + 3-Oxoadipyl-CoA -> Acetyl-CoA + Succinyl-CoA  (cytosol)
   Genes: WP_078025120.1

Vitamins and Cofactor Biosynthesis
1. Acyl Carrier Protein Synthase, EC 3.6.1.-
   CoA + H2O -> 2 H+ + Pantetheine 4'-phosphate + Adenosine 3',5'-bisphosphate  (cytosol)
   Genes: WP_078023710.1
2. 5,10-methylenetetrahydrofolate reductase (FADH2), EC 1.7.99.5
   FADH2 + H+ + 5,10-Methylenetetrahydrofolate -> 5-Methyltetrahydrofolate + FAD  (cytosol)

Thiamine metabolism
1. 4 amino 5 hydroxymethyl 2 methylpyrimidine synthetase
   5-amino-1-(5-phospho-D-ribosyl)imidazole + 2 H+ -> 4-Amino-5-hydroxymethyl-2-methylpyrimidine + Glycolaldehyde + Phosphate  (cytosol)
   Genes: WP_078054627.1
2. Thiaminase, EC 3.5.99.2
   H2O + Thiamin -> 4-Amino-5-hydroxymethyl-2-methylpyrimidine + 4-Methyl-5-(2-hydroxyethyl)-thiazole + H+  (cytosol)

IMP Biosynthesis
1. Phosphoribosylaminoimidazole carboxylase, EC 4.1.1.21
   5-amino-1-(5-phospho-D-ribosyl)imidazole + CO2 <-> 5-amino-1-(5-phospho-D-ribosyl)imidazole-4-carboxylate + H+  (cytosol)
   Genes: WP_078022755.1

ATP-driven transport
1. L-arginine transport via ABC system, EC 3.6.3.21
   ATP [cytosol] + H2O [cytosol] + L-Arginine [extracellular space] -> ADP [cytosol] + L-Arginine [cytosol] + H+ [cytosol] + Phosphate [cytosol]
   Genes: WP_078023901.1 and WP_078054736.1 and WP_089152943.1

ARG transport
1. Arginine/ornithine antiporter
   Ornithine [cytosol] + L-Arginine [extracellular space] <-> L-Arginine [cytosol] + Ornithine [extracellular space]
   Genes: WP_078022998.1

Alanine, aspartate and glutamate metabolism
1. Aspartate 4-decarboxylase, EC 4.1.1.12
   L-Aspartate + H+ -> L-Alanine + CO2  (cytosol)
   Genes: WP_078024779.1
2. Serine-pyruvate aminotransferase, EC 2.6.1.51
   Pyruvate + L-Serine <-> L-Alanine + Hydroxypyruvate  (cytosol)
   Genes: WP_078022876.1

Cellulose Metabolism
1. Cellobiose phosphorylase, EC 2.4.1.20
   Phosphate + Cellobiose <-> D-Glucose 1-phosphate + D-Glucose  (cytosol)
   Genes: WP_078054625.1

Alternate Carbon and Nitrogen source, Amines and Polyamines Metabolism
1. CHOLINE-SULFATASE-RXN, EC 3.1.6.6
   H2O + Choline sulfate -> Choline + H+ + Sulfate  (cytosol)
   Genes: WP_078022738.1

cyanophycin metabolism
1. Cyanophycinase
   2 H2O + Cyanophycin (multi-Larginyl-poli [L--aspartic acid]) polimer (n+2) -> L-Arginine + L-Aspartate + Cyanophycin (multi-Larginyl-poli [L--aspartic acid]) polimer (n)  (cytosol)
   Genes: WP_078023320.1
2. Cyanophycin sinthetase
   L-Arginine + L-Aspartate + 2 ATP + Cyanophycin (multi-Larginyl-poli [L--aspartic acid]) polimer (n) -> 2 ADP + 2 H+ + 2 Phosphate + Cyanophycin (multi-Larginyl-poli [L--aspartic acid]) polimer (n+2)  (cytosol)
   Genes: WP_078023322.1

Glycerolipid metabolism
1. Dihydroxyacetone kinase, EC 2.7.1.29
   ATP + Dihydroxyacetone -> ADP + Dihydroxyacetone phosphate + H+  (cytosol)
   Genes: WP_078024194.1 or WP_078024348.1
2. D-Glyceraldehyde dehydrogenase, EC 1.2.1.3
   D-Glyceraldehyde + H2O + NAD+ -> (R)-Glycerate + 2 H+ + NADH  (cytosol)
   Genes: WP_078024823.1

Folate biosynthesis
1. Dihydroneopterin aldolase
   Dihydroneopterin -> Glycolaldehyde + 2 Amino 4 hydroxy 6 hydroxymethyl 7 8 dihydropteridine  (cytosol)
   Genes: WP_078024284.1
2. PABB, EC 2.6.1.85
   Chorismate + Ammonium -> 4-amino-4-deoxychorismate + H2O  (cytosol)

Phenylacetyl-CoA pathway
1. 1,2-Dihydroxy-1,2-dihydrophenylacetyl-CoA Hydratase/Isomerase/Ketothiolase complex
   CoA + 2 H2O + 1,2-Dihydroxy-1,2-dihydrophenylacetyl-CoA -> (3S)-3-Hydroxyadipyl-CoA + Acetyl-CoA + H+ + H2  (cytosol)

Pyrimidine catabolism
1. Dihydrouracil dehydrogenase (NADP), EC 1.3.1.2
   5,6-dihydrouracil + NADP+ <-> H+ + NADPH + Uracil  (cytosol)
   Genes: WP_078022703.1

Phosphate and sulfur
1. FmnRD dependent monooxygenase  methanesulfonate
   Methanesulfonate + O2 + Flavin mononucleotide reduced -> Formaldehyde + FMN + H+ + H2O + Sulfite  (cytosol)

Energy Metabolism
1. Quinon:iron(III) oxidoreductase
   2 Fe3+ [extracellular space] + Ubiquinol [cytosol] -> 2 Fe2+ [extracellular space] + 2 H+ [extracellular space] + Ubiquinone [cytosol]
2. NADH dehydrogenase
   3 H+ [cytosol] + NADH [cytosol] + Ubiquinone [cytosol] -> NAD+ [cytosol] + 2 H+ [extracellular space] + Ubiquinol [cytosol]
   Genes: WP_078025170.1

Membrane bioenergetics
1. FMN reductase  NADPH dependent
   FMN + H+ + NADPH -> NADP+ + Flavin mononucleotide reduced  (cytosol)
   Genes: WP_078023695.1

Glycine, serine and threonine metabolism
1. Glycine-cleavage complex, EC 1.4.4.2
   Glycine + H+ + Lipoylprotein -> CO2 + S Aminomethyldihydrolipoylprotein  (cytosol)
   Genes: WP_078024225.1 and WP_078024226.1 and WP_078024227.1 and WP_078024228.1

One carbon pool by folate
1. Glycine cleavage complex, EC 2.1.2.10
   5,6,7,8-Tetrahydrofolate + S Aminomethyldihydrolipoylprotein -> 5,10-Methylenetetrahydrofolate + Ammonium + Dihydrolipolprotein  (cytosol)
   Genes: WP_078024224.1

Galactose metabolism
1. Beta-glucuronidase (tryptophanyl)
   H2O + Tryptophanyl-beta-D-glucuronide -> D-Glucuronate + H+ + L-Tryptophan  (cytosol)
2. Glucuronosyltransferase (tryptophanyl)
   L-Tryptophan + UDP-D-glucuronate <-> UDP + Tryptophanyl-beta-D-glucuronide  (cytosol)

Putative Transporters
1. 4-aminobutyrate/glutamate antiport
   4-Aminobutanoate [cytosol] + L-Glutamate [extracellular space] <-> L-Glutamate [cytosol] + 4-Aminobutanoate [extracellular space]
   Genes: WP_078023565.1

Glyoxylate Metabolism
1. Glycerate kinase, EC 2.7.1.31
   ATP + (R)-Glycerate -> 3-Phospho-D-glycerate + ADP + H+  (cytosol)

Nitrite metabolism
1. Hydroxylamine reductase, EC 1.7.99.1
   2 H+ + NADH + Hydroxylamine -> H2O + NAD+ + Ammonium  (cytosol)
   Genes: WP_078022671.1

Citrate cycle (TCA cycle)
1. Isocitrate dehydrogenase (NAD), EC 1.1.1.41
   Isocitrate + NAD+ <-> 2-Oxoglutarate + CO2 + NADH  (cytosol)
   Genes: WP_078023880.1

Central Metabolism
1. Inositol 2-dehydrogenase, EC 1.1.1.18
   Myo-Inositol + NAD+ -> H+ + NADH + 2-Inosose  (cytosol)
   Genes: WP_078024388.1
2. Pyruvate,phosphate dikinase., EC 2.7.9.1
   ATP + Phosphate + Pyruvate -> AMP + H+ + Phosphoenolpyruvate + Diphosphate  (cytosol)
   Genes: WP_078024888.1

Starch and sucrose metabolism
1. Alpha glucosidase, EC 3.2.1.20
   H2O + Maltose -> 2 D-Glucose  (cytosol)
   Genes: WP_078054491.1

Photosynthesis
1. Mehler reaction, EC 1.6.3.2
   H+ + NADPH + 0.5 O2 -> H2O + NADP+  (cytosol)
   Genes: WP_078022534.1 or WP_078022655.1

1 2 Propanediol Catabolism
1. Methylmalonate-semialdehyde dehydrogenase (propanol), EC 1.2.1.87
   CoA + NAD+ + Propanal <-> H+ + NADH + Propanoyl-CoA  (cytosol)

Nicotinate and nicotinamide metabolism
1. NAPRTase, EC 2.4.2.11
   H+ + Nicotinate + 5-Phospho-alpha-D-ribose 1-diphosphate -> Nicotinate D-ribonucleotide + Diphosphate  (cytosol)
   Genes: WP_078023714.1

Purine metabolism
1. Nucleoside diphosphate kinase  ATPIDP, EC 2.7.4.6
   ATP + IDP -> ADP + ITP  (cytosol)

Biomass and maintenance functions
1. Nucleoside-triphosphatase (ATP), EC 3.6.4.9
   ATP + H2O -> ADP + H+ + Phosphate  (cytosol)
   Genes: WP_078022451.1 or WP_078024717.1 or WP_078054639.1
2. ATP maintenance requirement, EC 3.6.1.15, 3.6.1.3, 3.6.1.5
   ATP + H2O -> ADP + H+ + Phosphate  (cytosol)
   Genes: none (spontaneous)

Nitrate Reduction Pathway
1. Nitrite Reductase (hydroxylamine forming)
   5 H+ + Nitrite + 2 Ferredoxin (reduced form 4:2) -> H2O + 2 Ferredoxin (oxidized form 4:2) + Hydroxylamine  (cytosol)
   Genes: WP_078024333.1 and WP_078024334.1 and WP_078024335.1

TCA cycle
1. Pyruvate carboxylase, EC 6.4.1.1
   ATP + Bicarbonate + Pyruvate -> ADP + H+ + Oxaloacetate + Phosphate  (cytosol)
   Genes: WP_078024104.1
2. Pyruvate dehydrogenase (dihydrolipoamide dehydrogenase) reversible, EC 1.8.1.4
   NAD+ + Dihydrolipoamide -> H+ + NADH + Lipoamide  (cytosol)
   Genes: WP_078024228.1

Gluconeogenesis
1. Pyruvate dehydrogenase (lipoamide), EC 1.2.4.1
   H+ + Pyruvate + Lipoamide -> CO2 + S-Acetyldihydrolipoamide  (cytosol)
2. Pyruvate dehydrogenase (dihydrolipoamide) reversible, EC 2.3.1.12
   CoA + S-Acetyldihydrolipoamide <-> Acetyl-CoA + Dihydrolipoamide  (cytosol)

Phenylalanine metabolism
1. Phenylacetyl-CoA oxygenase/reductase
   H2 + O2 + Phenylacetyl-CoA -> 1,2-Dihydroxy-1,2-dihydrophenylacetyl-CoA  (cytosol)

Histidine metabolism
1. Phosphoribosylpyrophosphate synthetase, EC 2.7.6.1
   ATP + Alpha-D-Ribose 5-phosphate <-> AMP + H+ + 5-Phospho-alpha-D-ribose 1-diphosphate  (cytosol)
   Genes: WP_078024689.1

Fructose and mannose metabolism
1. D sorbitol dehydrogenase  D fructose producing, EC 1.1.1.15
   NAD+ + D-Sorbitol -> D-Fructose + H+ + NADH  (cytosol)
   Genes: WP_078024193.1

PEP-dependent transporter
1. D-sorbitol transport via PEP:Pyr PTS
   Phosphoenolpyruvate [cytosol] + D-Sorbitol [extracellular space] -> Pyruvate [cytosol] + D-Sorbitol 6-phosphate [cytosol]

Glycogen and sucrose metabolism
1. Sucrose phosphate synthase, EC 2.4.1.14
   D-Fructose 6-phosphate + UDPglucose -> H+ + Sucrose 6-phosphate + UDP  (cytosol)
   Genes: WP_078023315.1

Oxidoreduction of electron transfer metabolites
1. Succinyl-coA reductase (NADPH), EC 1.2.1.76
   H+ + NADPH + Succinyl-CoA <-> CoA + NADP+ + Succinic semialdehyde  (cytosol)
   Genes: WP_078025031.1

Cofactor and Prosthetic Group Metabolism
1. Hydrogen peroxide reductase (thioredoxin), EC 1.11.1.16
   Hydrogen peroxide + Reduced thioredoxin -> 2 H2O + Oxidized thioredoxin  (cytosol)
   Genes: WP_078023952.1 and WP_078025025.1

Tryptophan metabolism
1. Tryptophan transaminase, EC 2.6.1.27
   2-Oxoglutarate + L-Tryptophan <-> L-Glutamate + Indolepyruvate  (cytosol)
   Genes: WP_078023853.1 or WP_078023918.1 or WP_078025049.1

Sulfur metabolism
1. Thiosulfate Reductase, EC 2.8.1.3
   2 Reduced glutathione + Thiosulfate <-> Oxidized glutathione + Hydrogen sulfide + Sulfite  (cytosol)

Aminosugar metabolism
1. UDP-N-acetyl-D-glucosamine 2-epimerase (Hydrolysis), EC 5.1.3.7
   H2O + UDP-N-acetyl-D-glucosamine -> N-Acetyl-D-mannosamine + H+ + UDP  (cytosol)
   Genes: WP_078023370.1 or WP_078024391.1